MapMan bin: Phytohormone action > auxin > transport > polar auxin transport
Species: Selaginella moellendorffii
Database: MapMan bin assignment (PLAZA 5.0)
Identifier: 11.2.4.1
Parent bin: Phytohormone action > auxin > transport
Child terms with annotated genes: Phytohormone action > auxin > transport > polar auxin transport > auxin transporter (PIN) (6); Phytohormone action > auxin > transport > polar auxin transport > regulatory protein (BIG) (3)

Phytohormone action > auxin > transport > polar auxin transport > auxin transporter (PIN) (6):
SMO141G0143, SMO146G0004, SMO228G0138, SMO228G0207, SMO240G0044, SMO340G0135

Phytohormone action > auxin > transport > polar auxin transport > regulatory protein (BIG) (3):
- SMO199G0087
- SMO361G0392
- SMO361G0659
